One subsystem of Gut microbiome atlas model msp_0541, a genome-scale metabolic model of unclassified Clostridiales 5 (metagenomic species pangenome msp_0541): 4 reactions.
The model file names no subsystems; reactions are grouped by the subsystem or pathway that their identifiers have in BiGG, VMH, KEGG or MetaCyc, so a group may be only a fragment of its pathway.

- NADH + 2 H+ + Hydroxylamine => H2O + NAD + NH3 in the cytosol. Ammonia:(acceptor) oxidoreductase (EC 1.7.1.10, 1.7.99.1), no gene assigned.
- ADP + Carbamoylphosphate => ATP + H+ + Carbamate in the cytosol. ATP:carbamate phosphotransferase (EC 2.7.2.2), no gene assigned.
- 2 H+ + Nitrite + Cytochrome c2+ => H2O + Cytochrome c3+ + NO in the cytosol. Ferrocytochrome-c:oxygen oxidoreductase (EC 1.7.2.1), no gene assigned.
- 2 H2O + NH3 + 6 Cytochrome c3+ => 8 H+ + Nitrite + 6 Cytochrome c2+ in the cytosol. ammonia:ferricytochrome-c oxidoreductase (EC 1.7.2.2), no gene assigned.

Subsystem: Nitrogen metabolism